Organism: Sus scrofa

Ligands in cell-cell communication lists:
NTS: listed by ConnectomeDB2025; inferred from the human pair; PMID 10930533, 11559354, 11801734, 11811984, 1331689, 16087676, 1694443

Receptor: NTSR1